Organism: Fusarium floridanum. Proteins placed by automatic annotation (unreviewed entries).

Sub-pathway: D-ribose 5-phosphate from D-ribulose 5-phosphate (non-oxidative stage)
Step 1 of 1: ribose-5-phosphate isomerase (EC 5.3.1.6). Genes: CEP51_007704 (A0A428RNC8)
  aldehydo-D-ribose 5-phosphate = D-ribulose 5-phosphate [RHEA:14657]

Sub-pathway: D-glyceraldehyde 3-phosphate and beta-D-fructose 6-phosphate from D-ribose 5-phosphate and D-xylulose 5-phosphate (non-oxidative stage)
Step 2 of 3: transaldolase (EC 2.2.1.2). Genes: CEP51_007035 (A0A428RQK7), CEP51_000161 (A0A428SP32)
  D-sedoheptulose 7-phosphate + D-glyceraldehyde 3-phosphate = D-erythrose 4-phosphate + beta-D-fructose 6-phosphate [RHEA:17053]

Sub-pathway: D-ribulose 5-phosphate from D-glucose 6-phosphate (oxidative stage)
Step 1 of 3: glucose-6-phosphate dehydrogenase (NADP(+)) (EC 1.1.1.49); glucose-6-phosphate dehydrogenase [NAD(P)(+)] (EC 1.1.1.363). Genes: CEP51_012488 (A0A428QTB5)
  D-glucose 6-phosphate + NADP(+) = 6-phospho-D-glucono-1,5-lactone + NADPH + H(+) [RHEA:15841]
Step 2 of 3: 6-phosphogluconolactonase (EC 3.1.1.31). Genes: CEP51_014432 (A0A428PSW7), CEP51_013172 (A0A428QG19)
  6-phospho-D-glucono-1,5-lactone + H2O = 6-phospho-D-gluconate + H(+) [RHEA:12556]
Step 3 of 3: phosphogluconate dehydrogenase (NADP(+)-dependent, decarboxylating) (EC 1.1.1.44). Genes: CEP51_015725 (A0A428P470), CEP51_012322 (A0A428QW16)
  6-phospho-D-gluconate + NADP(+) = D-ribulose 5-phosphate + CO2 + NADPH [RHEA:10116]

Sub-pathway: D-xylulose 5-phosphate from D-ribulose 5-phosphate (non-oxidative stage)
Step 1 of 1: ribulose-phosphate 3-epimerase (EC 5.1.3.1). Genes: CEP51_009729 (A0A428RGN6)
  D-ribulose 5-phosphate = D-xylulose 5-phosphate [RHEA:13677]

Pathway: pentose phosphate pathway (carbohydrate degradation) in Fusarium floridanum.
